A KEGG organism pathway
Organism: Cyprinus carpio (common carp) (Eukaryotes > Animals > Fishes > Cypriniformes)
Genes are placed on KEGG's reference pathway by orthology. The organism may not use every step.

[Genes]
- ampd3a (109047771): AMP deaminase 3 isoform X1 [K01490; EC 3.5.4.6]
- ampd3b (109052425): AMP deaminase 3 isoform X1 [K01490; EC 3.5.4.6]
- 109059979: AMP deaminase 2-like [K01490; EC 3.5.4.6]
- 109084676: AMP deaminase 1-like isoform X1 [K01490; EC 3.5.4.6]
- 109084677: LOW QUALITY PROTEIN: AMP deaminase 1-like [K01490; EC 3.5.4.6]
- 109089784: LOW QUALITY PROTEIN: AMP deaminase 2-like [K01490; EC 3.5.4.6]
- 109094456: AMP deaminase [K01490; EC 3.5.4.6]
- 109094597: LOW QUALITY PROTEIN: AMP deaminase 2-like [K01490; EC 3.5.4.6]
- 109110110: AMP deaminase [K01490; EC 3.5.4.6]
- 122134657: AMP deaminase [K01490; EC 3.5.4.6]
- 109060282: sodium/potassium-transporting ATPase subunit alpha-1 [K01539; EC 7.2.2.13]
- 109060283: sodium/potassium-transporting ATPase subunit alpha-1 [K01539; EC 7.2.2.13]
- 109060287: sodium/potassium-transporting ATPase subunit alpha-1-like [K01539; EC 7.2.2.13]
- 109062485: LOW QUALITY PROTEIN: sodium/potassium-transporting ATPase subunit alpha-3-like [K01539; EC 7.2.2.13]
- atp1a3b (109105196): sodium/potassium-transporting ATPase subunit alpha-3 [K01539; EC 7.2.2.13]
- atp1b2b (109048391): sodium\/potassium-transporting ATPase subunit beta-2b isoform X1 [K01540]
- 109059940: sodium\/potassium-transporting ATPase subunit beta-2-like [K01540]
- atp1b1a (109060581): sodium\/potassium-transporting ATPase subunit beta-1a [K01540]
- atp1b3b (109074108): sodium\/potassium-transporting ATPase subunit beta-3b [K01540]
- 109079281: sodium\/potassium-transporting ATPase subunit beta-233-like [K01540]
- 109086079: sodium\/potassium-transporting ATPase subunit beta-233-like [K01540]
- 109086098: sodium\/potassium-transporting ATPase subunit beta-233-like [K01540]
- 109089021: sodium\/potassium-transporting ATPase subunit beta-2-like isoform X1 [K01540]
- 109097472: sodium\/potassium-transporting ATPase subunit beta-2-like [K01540]
- 109102241: protein ATP1B4-like isoform X1 [K01540]
- 109102244: protein ATP1B4-like isoform X2 [K01540]
- 109107955: sodium\/potassium-transporting ATPase subunit beta-3-like [K01540]
- 109108211: sodium\/potassium-transporting ATPase subunit beta-3-like [K01540]
- atp1b3a (109110693): LOW QUALITY PROTEIN: sodium\/potassium-transporting ATPase subunit beta-3a [K01540]
- 122134068: LOW QUALITY PROTEIN: protein ATP1B4-like [K01540]
- eno1a (109047590): alpha-enolase isoform X1 [K01689; EC 4.2.1.11]
- 109054444: enolase-like [K01689; EC 4.2.1.11]
- 109059115: gamma-enolase-like [K01689; EC 4.2.1.11]
- 109086910: beta-enolase-like [K01689; EC 4.2.1.11]
- eno1b (109091474): enolase 1b, (alpha) [K01689; EC 4.2.1.11]
- 109099225: enolase-like [K01689; EC 4.2.1.11]
- eno3 (109099987): beta-enolase [K01689; EC 4.2.1.11]
- 109112071: gamma-enolase-like [K01689; EC 4.2.1.11]
- 122144012: enolase 1/2/3 [K01689; EC 4.2.1.11]
- daam1b (109058094): dishevelled associated activator of morphogenesis [K04512]
- 109060370: dishevelled associated activator of morphogenesis [K04512]
- 109069409: dishevelled associated activator of morphogenesis [K04512]
- daam2 (109070055): disheveled-associated activator of morphogenesis 2 [K04512]
- 109071939: dishevelled associated activator of morphogenesis [K04512]
- 109098213: dishevelled associated activator of morphogenesis [K04512]
- 109045955: LOW QUALITY PROTEIN: thrombospondin-4-B-like [K04659]
- 109052908: LOW QUALITY PROTEIN: thrombospondin-2-like [K04659]
- thbs3a (109053451): LOW QUALITY PROTEIN: thrombospondin-3a-like [K04659]
- 109053455: thrombospondin-3a-like [K04659]
- 109063977: thrombospondin-4-like [K04659]
- 109068626: LOW QUALITY PROTEIN: thrombospondin-3b-like [K04659]
- 109070866: cartilage oligomeric matrix protein-like [K04659]
- thbs3b (109071987): thrombospondin-3a-like [K04659]
- 109072127: LOW QUALITY PROTEIN: thrombospondin-4-B-like [K04659]
- 109078821: thrombospondin-4-B-like [K04659]
- 109078823: thrombospondin-4-B-like [K04659]
- 109095799: thrombospondin-2-like [K04659]
- 109099274: LOW QUALITY PROTEIN: thrombospondin-2-like [K04659]
- 109099283: thrombospondin-2-like [K04659]
- 109046493: decorin [K04660]
- 109075130: decorin [K04660]
- lama2 (109058224): LOW QUALITY PROTEIN: laminin subunit alpha-2-like [K05637]
- 109058228: LOW QUALITY PROTEIN: laminin subunit alpha-2-like [K05637]
- 109051881: actin, cytoplasmic 1 [K05692]
- 109056718: actin, cytoplasmic 1 [K05692]
- actb1 (109073280): actin, cytoplasmic 1 [K05692]
- actb2 (109092410): actin, cytoplasmic 1-like [K05692]
- 109091936: vinculin [K05700]
- 109100653: vinculin [K05700]
- vclb (109110565): vinculin b isoform X1 [K05700]
- fn1a (109070067): LOW QUALITY PROTEIN: fibronectin-like [K05717]
- 109058165: integrin beta-1-like isoform X1 [K05719]
- 109075519: LOW QUALITY PROTEIN: integrin beta-1-like [K05719]
- itgb1a (109092238): integrin beta-1a isoform X1 [K05719]
- 109095766: myosin light chain 1 [K05738]
- myl1 (109096028): myosin light chain 1 [K05738]
- 109065888: diaphanous 1 [K05740]
- diaph2 (109102761): diaphanous 2 [K05741]
- sptan1 (109054839): spectrin alpha, non-erythrocytic (fodrin) [K06114]
- 109054846: spectrin alpha, non-erythrocytic (fodrin) [K06114]
- sptbn5 (109047473): spectrin beta chain, non-erythrocytic 5 isoform X1 [K06115]
- sptbn4a (109057080): spectrin beta chain, non-erythrocytic 4 isoform X1 [K06115]
- 109064217: LOW QUALITY PROTEIN: spectrin beta chain, non-erythrocytic 1 [K06115]
- 109053879: collagen type I alpha [K06236]
- 109063376: collagen type I alpha [K06236]
- col1a1a (109092016): collagen type I alpha [K06236]
- col1a1b (109099110): collagen type I alpha [K06236]
- rfng (109099366): LOW QUALITY PROTEIN: beta-1,3-N-acetylglucosaminyltransferase radical fringe [K06236]
- col1a2 (109112311): collagen type I alpha [K06236]
- 109071450: collagen alpha-6(IV) chain-like isoform X1 [K06237]
- 109103567: LOW QUALITY PROTEIN: collagen alpha-1(IV) chain-like [K06237]
- 109105449: LOW QUALITY PROTEIN: collagen alpha-4(VI) chain-like [K06238]
- hspg2 (109056836): basement membrane-specific heparan sulfate proteoglycan core protein-like isoform X1 [K06255]
- tln2a (109049795): talin-2a isoform X1 [K06271]
- itga2b (109057151): LOW QUALITY PROTEIN: integrin alpha-IIb-like [K06476]
- itga1 (109087046): LOW QUALITY PROTEIN: integrin alpha-1 [K06480]
- 109094053: integrin alpha-1-like [K06480]
- 109070515: integrin alpha-2-like [K06481]
- itga2.2 (109072349): integrin alpha-2 [K06481]
- 109087045: LOW QUALITY PROTEIN: integrin alpha-2-like [K06481]
- 109111166: integrin alpha-2 isoform X1 [K06481]
- 109045412: integrin alpha-3-like [K06482]
- 109053172: integrin alpha-3-like isoform X1 [K06482]
- itga3b (109082501): integrin alpha-3-like isoform X1 [K06482]
- 109099166: integrin alpha-3-like [K06482]
- 109063057: integrin alpha-4-like isoform X1 [K06483]
- itga4 (109096075): integrin alpha-4 [K06483]
- 109048350: integrin alpha-5-like [K06484]
- 109065256: LOW QUALITY PROTEIN: integrin alpha-5-like [K06484]
- itga6a (109054547): integrin alpha-6 isoform X1 [K06485]
- 109090549: integrin alpha-6-like isoform X1 [K06485]
- 109094522: integrin alpha-6-like isoform X1 [K06485]
- 109094576: integrin alpha-6-like isoform X1 [K06485]
- 109101506: integrin alpha-6-like [K06485]
- 109101517: integrin alpha-6-like isoform X1 [K06485]
- 109076847: LOW QUALITY PROTEIN: integrin alpha-V-like [K06487]
- 109054657: integrin beta-3-like [K06493]
- 109099440: integrin beta-3-like isoform X1 [K06493]
- itgb3b (109100178): integrin beta-3-like [K06493]
- 109113681: integrin beta-3-like [K06493]
- 109059019: integrin beta-4-like isoform X1 [K06525]
- 109085651: LOW QUALITY PROTEIN: integrin beta-4-like [K06525]
- itgb4 (109099241): integrin beta-4 isoform X1 [K06525]
- itga7 (109081657): integrin alpha 7 [K06583]
- 109069854: integrin alpha-8-like [K06584]
- itga9 (109072990): integrin alpha 9 [K06585]
- 109087208: integrin alpha 9 [K06585]
- 109105374: integrin alpha 10 [K06586]
- itga10 (109106447): integrin alpha 10 [K06586]
- 109096544: integrin beta-5-like isoform X1 [K06588]
- itgb5 (109096763): LOW QUALITY PROTEIN: integrin beta-5-like [K06588]
- itgb6 (109070870): integrin beta 6 [K06589]
- 109070878: integrin beta 6 [K06589]
- 109063479: integrin beta-7-like [K06590]
- itgb8 (109052735): integrin beta 8 [K06591]
- 109058366: integrin beta 8 [K06591]
- 109050884: fibrillin 1 [K06825]
- 109065748: fibrillin 1 [K06825]
- nid1a (109061836): nidogen-1-like [K06826]
- 109065101: nidogen-2-like [K06826]
- nid2b (109072496): nidogen-2-like [K06826]
- nid2a (109075754): LOW QUALITY PROTEIN: nidogen-2-like [K06826]
- 109087167: nidogen-1-like [K06826]
- 109094938: nidogen-1-like [K06826]
- 109051961: desmoglein 2 [K07597]
- 109054716: desmoglein 2 [K07597]
- dsg2.1 (109057924): desmoglein 2 [K07597]
- dsg2l (109080893): desmoglein 2 [K07597]
- 109107670: desmin-like [K07610]
- desma (109109490): desmin a isoform X1 [K07610]
- lmnb2 (109060531): lamin B [K07611]
- 109066356: lamin B [K07611]
- lmnb1 (109066976): lamin B [K07611]
- lmnl3 (109075903): lamin B [K07611]
- col9a1c (109046848): collagen alpha-1(IX) chain-like [K08131]
- capn3a (109071683): calpain-3 [K08573; EC 3.4.22.54]
- 109071685: calpain-3 [K08573; EC 3.4.22.54]
- ank2a (109113206): ankyrin-2 isoform X1 [K09255]
- 109056497: ankyrin-3-like isoform X1 [K09259]
- 109048822: junction plakoglobin-like isoform X1 [K10056]
- 109066430: myosin regulatory light chain 2 [K10351]
- 109089231: myosin regulatory light chain 2 [K10351]
- myl2b (109095081): myosin, light chain 2b, regulatory, cardiac, slow isoform X1 [K10351]
- myh11a (109052876): LOW QUALITY PROTEIN: myosin-11-like [K10352]
- 109062338: myosin-10 isoform X1 [K10352]
- 109062378: myosin-9-like isoform X1 [K10352]
- 109079137: myosin-9-like [K10352]
- 109065729: F-actin-capping protein subunit alpha-2-like [K10364]
- 109065739: F-actin-capping protein subunit alpha-1-like [K10364]
- capza1a (109092194): F-actin-capping protein subunit alpha-1 [K10364]
- 109092203: F-actin-capping protein subunit alpha-1-like [K10364]
- capzb (109046427): F-actin-capping protein subunit beta isoform X1 [K10365]
- 109093772: dystrophin [K10366]
- 109094604: tropomodulin-1-like isoform X1 [K10370]
- 109110295: tropomodulin-2-like [K10370]
- 109058799: troponin T, slow skeletal muscle [K10372]
- tnnt1 (109074787): troponin T, slow skeletal muscle [K10372]
- tpm2 (109058473): tropomyosin 2 [K10374]
- 109046618: tropomyosin 4 [K10375]
- tpm4a (109046625): tropomyosin 4 [K10375]
- tpm4b (109065233): tropomyosin 4 [K10375]
- wu:fi04e12 (109099500): desmoplakin [K10381]
- dspa (109107560): desmoplakin [K10381]
- 109109423: desmoplakin [K10381]
- 109053743: tripartite motif-containing protein 54-like [K10653]
- 109054341: tripartite motif-containing protein 54-like [K10653]
- 109049238: tripartite motif-containing protein 54-like [K10654]
- 109049702: E3 ubiquitin-protein ligase TRIM63-like isoform X1 [K10654]
- trim55a (109051730): E3 ubiquitin-protein ligase TRIM63-like isoform X1 [K10654]
- trim101 (109053909): tripartite motif-containing protein 54-like [K10654]
- 109091819: LOW QUALITY PROTEIN: tripartite motif-containing protein 55-like [K10654]
- 109093405: tripartite motif-containing protein 54-like [K10654]
- 109103052: tripartite motif-containing protein 55-like isoform X1 [K10654]
- cops8 (109062517): COP9 signalosome complex subunit 8 isoform X1 [K10655; EC 2.3.2.27]
- 109074869: E3 ubiquitin-protein ligase TRIM63-like [K10655; EC 2.3.2.27]
- trim63a (109084181): E3 ubiquitin-protein ligase TRIM63a [K10655; EC 2.3.2.27]
- 109096735: E3 ubiquitin-protein ligase TRIM63-like [K10655; EC 2.3.2.27]
- tnnc2.2 (109060807): troponin C, skeletal muscle [K12042]
- tnnc2.1 (109060826): troponin C, skeletal muscle [K12042]
- 109104752: troponin C, skeletal muscle [K12042]
- 109084054: troponin I, fast skeletal muscle-like [K12043]
- 109090835: troponin I, fast skeletal muscle-like [K12043]
- 109090851: troponin I, fast skeletal muscle-like isoform X1 [K12043]
- 109094252: troponin I, fast skeletal muscle-like [K12043]
- 109067422: troponin T, cardiac muscle isoforms-like isoform X1 [K12045]
- tnnt2b (109091170): troponin T, cardiac muscle isoforms [K12045]
- tnnt3a (109090853): troponin T, fast skeletal muscle [K12046]
- tnnt3b (109093830): troponin T, fast skeletal muscle [K12046]
- 109094281: troponin T, fast skeletal muscle [K12046]
- mybpc1 (109052716): myosin-binding protein C, slow-type [K12557]
- 122133976: myosin-binding protein C, slow-type [K12557]
- 109088814: myosin-binding protein C, fast-type-like isoform X1 [K12558]
- 109067285: gamma-sarcoglycan-like [K12564]
- sgcg (109081752): gamma-sarcoglycan-like [K12564]
- 109103808: gamma-sarcoglycan-like [K12564]
- sgca (122146942): alpha-sarcoglycan [K12565]
- 109112593: beta-sarcoglycan-like [K12566]
- 109090096: LOW QUALITY PROTEIN: titin-like [K12567; EC 2.7.11.1]
- ttn.1 (109100768): LOW QUALITY PROTEIN: titin-like [K12567; EC 2.7.11.1]
- ttn.2 (109100830): LOW QUALITY PROTEIN: titin-like [K12567; EC 2.7.11.1]
- 109048752: emerin-like [K12569]
- pkp2 (109074960): plakophilin 2 [K12642]
- 109075097: plakophilin 2 [K12642]
- 109101138: myosin regulatory light chain 7 [K12754]
- myl7 (109101142): myosin regulatory light chain 2, atrial isoform [K12754]
- 109053403: myosin regulatory light chain 9 [K12755]
- 109053407: myosin regulatory light chain 9 [K12755]
- myl9a (109076564): myosin regulatory light chain 9 [K12755]
- 109076571: myosin regulatory light chain 9 [K12755]
- 122137619: myosin regulatory light chain 9 [K12755]
- mylpfa (109062536): LOW QUALITY PROTEIN: myosin regulatory light chain 2, skeletal muscle isoform [K12758]
- 109062546: fast skeletal myosin light chain 2 [K12758]
- mylpfb (109073317): myosin light chain, phosphorylatable, fast skeletal muscle b [K12758]
- 109098961: fast skeletal myosin light chain 2 [K12758]
- 109105478: elastin [K14211]
- 109061985: four and a half LIM domains protein 1-like isoform X1 [K14365]
- fhl1b (109077350): four and a half LIM domains protein 1-like [K14365]
- 109097987: four and a half LIM domains protein 1-like isoform X1 [K14365]
- 109097997: four and a half LIM domains protein 1-like [K14365]
- fhl1a (122139647): four and a half LIM domains protein 1a isoform X1 [K14365]
- 109054741: four and a half LIM domains protein 2 [K14380]
- 109063387: four and a half LIM domains protein 2-like [K14380]
- 109095905: four and a half LIM domains protein 2 [K14380]
- 109096592: four and a half LIM domains protein 2-like [K14380]
- 109056314: syndecan-2-B-like [K16336]
- 109068141: syndecan-2-like [K16336]
- 109071418: syndecan-2-like [K16336]
- 109104631: syndecan-2-A-like [K16336]
- 109052602: syndecan-4-like [K16338]
- 109044909: thrombospondin-1-like [K16857]
- 109108576: thrombospondin-1-like [K16857]
- 109108577: LOW QUALITY PROTEIN: thrombospondin-1-like [K16857]
- 109113549: LOW QUALITY PROTEIN: thrombospondin-1-like [K16857]
- 109049262: fibulin 1/2 [K17307]
- fbln2 (109054635): fibulin 1/2 [K17307]
- fbln1 (109093710): fibulin 1/2 [K17307]
- 109049406: LOW QUALITY PROTEIN: obscurin-like [K17531; EC 2.7.11.1]
- obscna (109079492): LOW QUALITY PROTEIN: obscurin-like [K17531; EC 2.7.11.1]
- obscnb (109083592): LOW QUALITY PROTEIN: obscurin-like [K17531; EC 2.7.11.1]
- 109047586: myosin-7 [K17751]
- 109050079: myosin-7-like [K17751]
- 109050374: myosin-6-like [K17751]
- myh7l (109064993): myosin heavy chain 7-like [K17751]
- neb (109095935): nebulin [K18267]
- 122134417: nebulin [K18267]
- 109045026: LOW QUALITY PROTEIN: nesprin-1-like [K19326]
- syne1b (109107442): LOW QUALITY PROTEIN: nesprin-1 [K19326]
- 109107444: LOW QUALITY PROTEIN: nesprin-1-like [K19326]
- 109051133: SUN domain-containing protein 2-like isoform X1 [K19347]
- 109096712: SUN domain-containing protein 2-like [K19347]
- 109105106: SUN domain-containing protein 1-like isoform X1 [K19347]
- sun1a (109106638): SUN domain-containing protein 1 isoform X1 [K19347]
- sun1b (109107648): SUN domain-containing protein 1 [K19347]
- lbr (109080244): lamin-B receptor-like [K19532; EC 1.3.1.70]
- 109109386: lamin-B receptor-like [K19532; EC 1.3.1.70]
- 109046753: LIM domain-binding protein 3-like [K19867]
- 109047021: LIM domain-binding protein 3-like [K19867]
- 109047027: LIM domain-binding protein 3-like [K19867]
- 109053289: LIM domain-binding protein 3-like [K19867]
- 109078983: PDZ and LIM domain protein 5-like [K19867]
- 109080965: PDZ and LIM domain protein 5-like [K19867]
- pdlim5a (109082025): PDZ and LIM domain protein 5-like isoform X1 [K19867]
- 109082842: PDZ and LIM domain protein 7-like isoform X1 [K19867]
- pdlim5b (109097464): PDZ and LIM domain protein 5-like isoform X1 [K19867]
- 109100170: LIM domain-binding protein 3-like [K19867]
- 109101630: PDZ and LIM domain protein 7-like isoform X1 [K19867]
- pdlim7 (109101631): PDZ and LIM domain protein 7 isoform X1 [K19867]
- 109066797: myotilin-like [K19875]
- 109110379: myotilin-like [K19875]
- 109057145: telethonin-like [K19879]
- 109094751: telethonin-like [K19879]
- zmp:0000000930 (109094827): telethonin-like [K19879]
- 109110354: telethonin-like [K19879]
- tcap (122136611): telethonin-like [K19879]
- 109056634: alpha-actinin-3 isoform X1 [K21073]
- actn3a (109056637): alpha-actinin-3-like isoform X1 [K21073]
- actn2a (109061030): LOW QUALITY PROTEIN: alpha-actinin-2 [K21073]
- 109064509: alpha-actinin-3-like [K21073]
- 109074501: alpha-actinin-2 isoform X1 [K21073]
- actn2b (109104314): alpha-actinin-2-like [K21073]
- 109111498: alpha-actinin-2-like [K21073]
- ankrd1a (109070730): ankyrin repeat domain-containing protein 1-like [K21433]
- 109073735: ankyrin repeat domain-containing protein 1-like [K21433]
- ankrd1b (109099504): ankyrin repeat domain-containing protein 1-like [K21433]
- 109054639: LOW QUALITY PROTEIN: ankyrin repeat domain-containing protein 2-like [K21434]
- 109057069: nesprin-3-like isoform X1 [K21761]
- syne3 (109057168): nesprin-3-like [K21761]
- mypn (109093638): myopalladin [K22028]
- 109093642: myopalladin [K22028]
- 109094542: leiomodin-1-like [K22030]
- 109098594: leiomodin-1-like [K22030]
- 122139642: leiomodin-2-like [K22030]
- 109047485: LOW QUALITY PROTEIN: fibrillin-2-like [K23342]
- 109047728: LOW QUALITY PROTEIN: fibrillin-2-like [K23342]
- 109044887: PDZ and LIM domain protein 2-like [K23353]
- pdlim4 (109046118): PDZ and LIM domain protein 4 [K23353]
- 109046120: PDZ and LIM domain protein 4-like [K23353]
- 109064247: PDZ and LIM domain protein 1-like [K23353]
- 109078947: PDZ and LIM domain protein 1-like [K23353]
- 109085979: PDZ and LIM domain protein 2-like [K23353]
- pdlim3b (109087399): PDZ and LIM domain protein 3-like isoform X1 [K23353]
- 109096650: PDZ and LIM domain protein 3-like [K23353]
- 109098153: PDZ and LIM domain protein 2-like [K23353]
- 109101452: PDZ and LIM domain protein 3-like isoform X1 [K23353]
- 109106242: PDZ and LIM domain protein 3-like [K23353]
- 109092026: LOW QUALITY PROTEIN: formin-like protein 2 [K23957]
- 109065810: alpha-syntrophin [K24063]
- snta1 (122137718): alpha-syntrophin [K24063]
- 109048802: beta-syntrophin [K24064]
- 109071568: beta-syntrophin [K24064]
- sntb1 (109080872): beta-syntrophin [K24064]
- sntb2 (109096929): beta-syntrophin [K24064]
- 109060130: synaptopodin-2 [K24066]
- 109092009: myosin-7-like [K24220]
- fhl3a (109106154): four and a half LIM domains protein 3-like [K24414]
- 109106161: four and a half LIM domains protein 3-like [K24414]
- nrap (109099651): LOW QUALITY PROTEIN: nebulin-related-anchoring protein [K24421]
- 109052162: LOW QUALITY PROTEIN: myosin-binding protein H-like [K24494]
- mybphb (109052165): myosin-binding protein H-like [K24494]
- mybpha (109061625): LOW QUALITY PROTEIN: myosin-binding protein H-like [K24494]
- 109048089: M-protein, striated muscle-like [K24495]
- 109052031: M-protein, striated muscle-like [K24495]
- 109068549: LOW QUALITY PROTEIN: myomesin-2-like [K24495]
- 109049170: dystrobrevin alpha [K26998]
- sgce (109063400): epsilon-sarcoglycan [K27061]
- 109103047: epsilon-sarcoglycan [K27061]
- 109092415: LOW QUALITY PROTEIN: xin actin-binding repeat-containing protein 2-like [K27381]
- zgc:172076 (109047369): creatine kinase B-type-like isoform X1 [K27382; EC 2.7.3.2]
- 109060734: creatine kinase M-type isoform X1 [K27382; EC 2.7.3.2]
- 109084133: creatine kinase M-type-like [K27382; EC 2.7.3.2]
- ckmb (109084135): creatine kinase M-type-like [K27382; EC 2.7.3.2]
- ckma (109084142): creatine kinase M-type [K27382; EC 2.7.3.2]
- 109062869: filamin-C-like isoform X1 [K27393]
- 109066092: filamin-C-like isoform X1 [K27393]
- tmem43 (109073367): transmembrane protein 43 [K27488]

This pathway is Cytoskeleton in muscle cells - Cyprinus carpio (common carp).
KEGG pathway ccar04820
Class: Cellular Processes > Cell motility
